Histidine metabolism in Herbaspirillum huttiense NFYY 53159
Subsystem of AGORA2 Herbaspirillum huttiense NFYY 53159, a genome-scale metabolic model of Herbaspirillum huttiense NFYY 53159, version 2.01. It holds 15 reactions and 27 genes.
Reactions are grouped by the subsystem they have in other AGORA2 strains.

- ATP + 5-Phospho-alpha-D-ribose 1-diphosphate → Diphosphate + 1-(5-Phosphoribosyl)-ATP in the cytoplasm. ATP phosphoribosyltransferase (EC 2.4.2.17), encoded by Herbaspirillum_huttiense_NFYY_53159__.RAST.CDS.4382 or (Herbaspirillum_huttiense_NFYY_53159__.RAST.CDS.3134 and unknown gene). MetaNetX MNXR68424.
- H2O + 1-(5-Phosphoribosyl)-ATP → H+ + Diphosphate + 1-(5-Phosphoribosyl)-AMP in the cytoplasm. phosphoribosyl-ATP pyrophosphatase (EC 3.6.1.31), encoded by Herbaspirillum_huttiense_NFYY_53159__.RAST.CDS.4373 and Herbaspirillum_huttiense_NFYY_53159__.RAST.CDS.4374. MetaNetX MNXR4426.
- H2O + 1-(5-Phosphoribosyl)-AMP → 1-(5-Phosphoribosyl)-5-[(5-phosphoribosylamino)methylideneamino]imidazole-4-carboxamide in the cytoplasm. phosphoribosyl-AMP cyclohydrolase (EC 3.5.4.19), encoded by Herbaspirillum_huttiense_NFYY_53159__.RAST.CDS.4374 and Herbaspirillum_huttiense_NFYY_53159__.RAST.CDS.4373. MetaNetX MNXR4424.
- 1-(5-Phosphoribosyl)-5-[(5-phosphoribosylamino)methylideneamino]imidazole-4-carboxamide ⇌ 5-[(5-phospho-1-deoxyribulos-1-ylamino)methylideneamino]-1-(5-phosphoribosyl)imidazole-4-carboxamide in the cytoplasm. 1-(5-phosphoribosyl)-5-[(5-phosphoribosylamino)methylideneamino)imidazole-4-carboxamide isomerase (EC 5.3.1.16), encoded by Herbaspirillum_huttiense_NFYY_53159__.RAST.CDS.4376. MetaNetX MNXR4439.
- L-glutamine + 5-[(5-phospho-1-deoxyribulos-1-ylamino)methylideneamino]-1-(5-phosphoribosyl)imidazole-4-carboxamide → 5-Amino-1-(5-Phospho-D-ribosyl)imidazole-4-carboxamide + D-erythro-1-(Imidazol-4-yl)glycerol 3-phosphate + L-glutamate + H+ in the cytoplasm. Imidazole-glycerol-3-phosphate synthase (EC 2.4.2.-), encoded by Herbaspirillum_huttiense_NFYY_53159__.RAST.CDS.4377 and Herbaspirillum_huttiense_NFYY_53159__.RAST.CDS.4375. MetaNetX MNXR31741.
- D-erythro-1-(Imidazol-4-yl)glycerol 3-phosphate → H2O + 3-(Imidazol-4-yl)-2-oxopropyl phosphate in the cytoplasm. imidazoleglycerol-phosphate dehydratase (EC 4.2.1.19), encoded by Herbaspirillum_huttiense_NFYY_53159__.RAST.CDS.4378. MetaNetX MNXR3090.
- 2-Oxoglutarate + L-Histidinol phosphate ⇌ L-glutamate + 3-(Imidazol-4-yl)-2-oxopropyl phosphate in the cytoplasm. Histidinol-phosphate aminotransferase (EC 2.6.1.9), encoded by (Herbaspirillum_huttiense_NFYY_53159__.RAST.CDS.5109 or Herbaspirillum_huttiense_NFYY_53159__.RAST.CDS.4379) and unknown gene. MetaNetX MNXR31722.
- H2O + N-Formyl-L-glutamate ⇌ Formate + L-glutamate in the cytoplasm. Nforglu[c] amidohydrolase (EC 3.5.1.68), encoded by Herbaspirillum_huttiense_NFYY_53159__.RAST.CDS.2500. MetaNetX MNXR31971.
- H2O + L-Histidinol phosphate → L-Histidinol + phosphate in the cytoplasm. histidinol-phosphatase (EC 3.1.3.15), encoded by Herbaspirillum_huttiense_NFYY_53159__.RAST.CDS.4788 or Herbaspirillum_huttiense_NFYY_53159__.RAST.CDS.811. MetaNetX MNXR2969.
- L-Histidinol + NAD+ ⇌ H+ + L-Histidinal + NADH in the cytoplasm. L-histidinol:NAD+ oxidoreductase, encoded by Herbaspirillum_huttiense_NFYY_53159__.RAST.CDS.4381. MetaNetX MNXR58251.
- H2O + L-Histidinal + NAD+ → 2 H+ + L-histidine + NADH in the cytoplasm. L-histidinal:NAD+ oxidoreductase, encoded by Herbaspirillum_huttiense_NFYY_53159__.RAST.CDS.4381. MetaNetX MNXR59227.
- L-histidine → Ammonium + Urocanate in the cytoplasm. Histidase (EC 4.3.1.3), encoded by Herbaspirillum_huttiense_NFYY_53159__.RAST.CDS.3461 or Herbaspirillum_huttiense_NFYY_53159__.RAST.CDS.4924. MetaNetX MNXR83116.
- H2O + imidazole-4-acetaldehyde + NAD+ → 2 H+ + imidazol-4-ylacetate + NADH in the cytoplasm. Imidazole Acetaldeyde Dehydrogenase (EC 1.2.1.3), encoded by Herbaspirillum_huttiense_NFYY_53159__.RAST.CDS.4804 or Herbaspirillum_huttiense_NFYY_53159__.RAST.CDS.1372 or Herbaspirillum_huttiense_NFYY_53159__.RAST.CDS.2458 or Herbaspirillum_huttiense_NFYY_53159__.RAST.CDS.2026 or Herbaspirillum_huttiense_NFYY_53159__.RAST.CDS.1140 or Herbaspirillum_huttiense_NFYY_53159__.RAST.CDS.993 or Herbaspirillum_huttiense_NFYY_53159__.RAST.CDS.4200 or Herbaspirillum_huttiense_NFYY_53159__.RAST.CDS.3061. Rhea 31062; KEGG R04065; MetaNetX MNXR95745.
- H2O + Indole-3-acetamide → indole-3-acetate + Ammonium in the cytoplasm. iad[c] amidohydrolase (EC 3.5.1.4), encoded by Herbaspirillum_huttiense_NFYY_53159__.RAST.CDS.3626 or Herbaspirillum_huttiense_NFYY_53159__.RAST.CDS.2907. MetaNetX MNXR81679.
- N-Formimidoyl-L-glutamate + H2O + H+ ⇌ N-Formyl-L-glutamate + Ammonium in the cytoplasm. N-Formimino-L-glutamate iminohydrolase (EC 3.5.3.8), encoded by Herbaspirillum_huttiense_NFYY_53159__.RAST.CDS.2499. MetaNetX MNXR93753.

Genes: Herbaspirillum_huttiense_NFYY_53159__.RAST.CDS.4382, Herbaspirillum_huttiense_NFYY_53159__.RAST.CDS.3134, Herbaspirillum_huttiense_NFYY_53159__.RAST.CDS.3461, Herbaspirillum_huttiense_NFYY_53159__.RAST.CDS.4924, Herbaspirillum_huttiense_NFYY_53159__.RAST.CDS.4381, Herbaspirillum_huttiense_NFYY_53159__.RAST.CDS.4788, Herbaspirillum_huttiense_NFYY_53159__.RAST.CDS.811, Herbaspirillum_huttiense_NFYY_53159__.RAST.CDS.5109, Herbaspirillum_huttiense_NFYY_53159__.RAST.CDS.4379, Herbaspirillum_huttiense_NFYY_53159__.RAST.CDS.4377, Herbaspirillum_huttiense_NFYY_53159__.RAST.CDS.4375, Herbaspirillum_huttiense_NFYY_53159__.RAST.CDS.4378, Herbaspirillum_huttiense_NFYY_53159__.RAST.CDS.4804, Herbaspirillum_huttiense_NFYY_53159__.RAST.CDS.1372, Herbaspirillum_huttiense_NFYY_53159__.RAST.CDS.2458, Herbaspirillum_huttiense_NFYY_53159__.RAST.CDS.2026, Herbaspirillum_huttiense_NFYY_53159__.RAST.CDS.1140, Herbaspirillum_huttiense_NFYY_53159__.RAST.CDS.993, Herbaspirillum_huttiense_NFYY_53159__.RAST.CDS.4200, Herbaspirillum_huttiense_NFYY_53159__.RAST.CDS.3061, Herbaspirillum_huttiense_NFYY_53159__.RAST.CDS.3626, Herbaspirillum_huttiense_NFYY_53159__.RAST.CDS.2907, Herbaspirillum_huttiense_NFYY_53159__.RAST.CDS.2499, Herbaspirillum_huttiense_NFYY_53159__.RAST.CDS.2500, Herbaspirillum_huttiense_NFYY_53159__.RAST.CDS.4374, Herbaspirillum_huttiense_NFYY_53159__.RAST.CDS.4373, Herbaspirillum_huttiense_NFYY_53159__.RAST.CDS.4376